A KEGG organism pathway
Organism: Paraperibacillus esterisolvens (Prokaryotes > Bacteria > Bacilli > Paraperibacillus)
Projected from a reference pathway through KEGG orthologs, so not all of it need apply to this organism.
Only part of this genome's gene assignments is listed here.

Reaction sequence 1 (genes listed for only part of it)
Step 1: D-Fructose 6-phosphate => D-Glucosamine 6-phosphate. L-Glutamine + D-Fructose 6-phosphate <=> L-Glutamate + D-Glucosamine 6-phosphate (R00768, EC 2.6.1.16). Catalysed by glutamine---fructose-6-phosphate transaminase (isomerizing): glmS (V1501_00980), glmS (V1501_04360).
Step 2: D-Glucosamine 6-phosphate <=> alpha-D-Glucosamine 1-phosphate. Reaction R02060.
Step 3: alpha-D-Glucosamine 1-phosphate => N-Acetyl-alpha-D-glucosamine 1-phosphate. Acetyl-CoA + alpha-D-Glucosamine 1-phosphate <=> CoA + N-Acetyl-alpha-D-glucosamine 1-phosphate (R05332, EC 2.3.1.157). Catalysed by bifunctional UDP-N-acetylglucosamine pyrophosphorylase / glucosamine-1-phosphate N-acetyltransferase: glmU (V1501_00285).
Step 4: N-Acetyl-alpha-D-glucosamine 1-phosphate => UDP-N-acetyl-alpha-D-glucosamine. UTP + N-Acetyl-alpha-D-glucosamine 1-phosphate <=> Diphosphate + UDP-N-acetyl-alpha-D-glucosamine (R00416, EC 2.7.7.23). Catalysed by bifunctional UDP-N-acetylglucosamine pyrophosphorylase / glucosamine-1-phosphate N-acetyltransferase: glmU.
Step 5: UDP-N-acetyl-alpha-D-glucosamine => UDP-N-acetyl-3-(1-carboxyvinyl)-D-glucosamine. Phosphoenolpyruvate + UDP-N-acetyl-alpha-D-glucosamine <=> UDP-N-acetyl-3-(1-carboxyvinyl)-D-glucosamine + Orthophosphate (R00660, EC 2.5.1.7). Catalysed by UDP-N-acetylglucosamine 1-carboxyvinyltransferase: V1501_20485.
Step 6: UDP-N-acetyl-3-(1-carboxyvinyl)-D-glucosamine => UDP-N-acetylmuramate. UDP-N-acetylmuramate + NAD+ <=> UDP-N-acetyl-3-(1-carboxyvinyl)-D-glucosamine + NADH + H+ (R03191, EC 1.3.1.98). Catalysed by UDP-N-acetylmuramate dehydrogenase: murB (V1501_06900). Alternatively: UDP-N-acetylmuramate + NADP+ <=> UDP-N-acetyl-3-(1-carboxyvinyl)-D-glucosamine + NADPH + H+ (R03192, EC 1.3.1.98). Catalysed by UDP-N-acetylmuramate dehydrogenase: murB.

Further reactions
  D-Glucose 1-phosphate <=> UDP-glucose. UTP + D-Glucose 1-phosphate <=> Diphosphate + UDP-glucose (R00289, EC 2.7.7.9). Catalysed by UTP--glucose-1-phosphate uridylyltransferase: galU (V1501_06160), galU (V1501_11335), galU (V1501_19330).
  UDP-glucose => UDP-glucuronate. UDP-glucose + H2O + 2 NAD+ <=> UDP-glucuronate + 2 NADH + 2 H+ (R00286, EC 1.1.1.22). Catalysed by UDPglucose 6-dehydrogenase: tuaD (V1501_06130).
  D-Fructose 6-phosphate <=> D-Mannose 6-phosphate. D-Mannose 6-phosphate <=> D-Fructose 6-phosphate (R00772, EC 5.3.1.8). Catalysed by mannose-6-phosphate isomerase: manA (V1501_10250).
  UDP-N-acetyl-alpha-D-glucosamine <=> UDP-N-acetyl-D-mannosamine (R00420, EC 5.1.3.14). Catalysed by UDP-N-acetylglucosamine 2-epimerase (non-hydrolysing): wecB (V1501_04350), wecB (V1501_20395).
  N-Acetyl-D-glucosamine 6-phosphate => D-Glucosamine 6-phosphate. N-Acetyl-D-glucosamine 6-phosphate + H2O <=> D-Glucosamine 6-phosphate + Acetate (R02059, EC 3.5.1.25). Catalysed by N-acetylglucosamine-6-phosphate deacetylase: nagA (V1501_18465).
  N-Acetyl-D-glucosamine => N-Acetyl-D-glucosamine 6-phosphate. Protein N(pi)-phospho-L-histidine + N-Acetyl-D-glucosamine <=> Protein histidine + N-Acetyl-D-glucosamine 6-phosphate (R05199, EC 2.7.1.193). Catalysed by N-acetylglucosamine PTS system EIICBA or EIICB component: nagE (V1501_08065).
  N-Acetylmuramic acid 6-phosphate <=> N-Acetyl-D-glucosamine 6-phosphate. (R)-Lactate + N-Acetyl-D-glucosamine 6-phosphate <=> N-Acetylmuramic acid 6-phosphate + H2O (R08555, EC 4.2.1.126). Catalysed by N-acetylmuramic acid 6-phosphate etherase: murQ (V1501_07290).
  D-Glucose 1-phosphate <=> ADP-glucose. ATP + D-Glucose 1-phosphate <=> Diphosphate + ADP-glucose (R00948, EC 2.7.7.27). Catalysed by glucose-1-phosphate adenylyltransferase: V1501_17050.
  D-Fructose => D-Fructose 6-phosphate. ATP + D-Fructose <=> ADP + D-Fructose 6-phosphate (R00760, EC 2.7.1.4). Catalysed by fructokinase: V1501_02645.
  D-Glucose => alpha-D-Glucose 6-phosphate. Protein N(pi)-phospho-L-histidine + D-Glucose <=> Protein histidine + alpha-D-Glucose 6-phosphate (R02738, EC 2.7.1.199). Catalysed by glucose PTS system EIICBA or EIICB component: ptsG (V1501_01965).

The pathway described above: Amino sugar and nucleotide sugar metabolism - Paraperibacillus esterisolvens
KEGG pathway pest00520
Class: Metabolism > Glycan biosynthesis and metabolism

Modules complete in this genome
  UDP-Glc biosynthesis, Glc => UDP-Glc (M00549)
  UDP-GlcNAc biosynthesis, prokaryotes, Fru-6P => UDP-GlcNAc (M00909)
  UDP-MurNAc biosynthesis, Fru-6P => UDP-MurNAc (M00995)
